EMBL GEMs Roseovarius mucosus SMR3: Inorganic Ion Transport and Metabolism
Organism: Roseovarius mucosus SMR3
45 reactions and 31 genes.
The model file names no subsystems; reactions are grouped by the subsystem or pathway that their identifiers have in BiGG, VMH, KEGG or MetaCyc, so a group may be only a fragment of its pathway.

- Arsenate + 2 Reduced glutathione -> Arsenite + Oxidized glutathione + H2O in the cytosol. Arsenate reductase (EC 1.20.4.1), encoded by WP_081508619.1.
- Calcium [cytosol] + Sodium [periplasm] <-> Sodium [cytosol] + Calcium [periplasm]. Calcium / sodium antiporter (1:1), encoded by WP_081506497.1.
- H+ [cytosol] + 2 Chloride [periplasm] -> 2 Chloride [cytosol] + H+ [periplasm]. Chloride transport out via proton antiport (2:1) (periplasm), encoded by WP_081508103.1.
- 4 Cu+ + 4 H+ + O2 -> 4 Cu2+ + 2 H2O in the periplasm. Cuprous Oxidase (Cu+1) (EC 1.16.3), encoded by WP_037275422.1 or WP_037275448.1 or WP_081508715.1.
- Cu2+ [periplasm] -> Cu2+ [cytosol]. Copper transport in via permease (no H+), encoded by WP_008282829.1.
- ATP [cytosol] + Cu2+ [cytosol] + H2O [cytosol] -> ADP [cytosol] + H+ [cytosol] + Phosphate [cytosol] + Cu2+ [periplasm]. Copper (Cu+2) ABC transporter (periplasm) (EC 3.6.3.4), encoded by WP_081507010.1 or WP_081508617.1.
- Reduced FMN + Isethionic acid + O2 -> FMN + Glycolaldehyde + H+ + H2O + Sulfite in the cytosol. FMNH2-dependent monooxygenase (EC 1.14.14.5), encoded by WP_081508098.1.
- Reduced FMN + Methanesulfonate + O2 -> Formaldehyde + FMN + H+ + H2O + Sulfite in the cytosol. FMNH2-dependent monooxygenase (methanesulfonate) (EC 1.14.14.5), encoded by WP_081508098.1.
- Ethanesulfonate + Reduced FMN + O2 -> Acetaldehyde + FMN + H+ + H2O + Sulfite in the cytosol. FMNH2-dependent monooxygenase (ethanesulfonate), encoded by WP_081508098.1.
- ATP [cytosol] + H2O [cytosol] + Fe-enterobactin [periplasm] -> ADP [cytosol] + Fe-enterobactin [cytosol] + H+ [cytosol] + Phosphate [cytosol]. Fe-enterobactin transport via ABC system (periplasm) (EC 3.6.3.34), no gene assigned.
- Flavin adenine dinucleotide reduced + 2 Fe-enterobactin -> 2 Enterochelin + Flavin adenine dinucleotide oxidized + 2 Fe2+ + 2 H+ in the cytosol. Fe-enterobactin reduction (Fe(III)-unloading), no gene assigned.
- Fe2+ [cytosol] + H+ [periplasm] -> H+ [cytosol] + Fe2+ [periplasm]. Iron (Fe+2) transport out via proton antiport (periplasm), encoded by WP_081508535.1.
- ATP [cytosol] + H2O [cytosol] + Fe2+ [periplasm] -> ADP [cytosol] + Fe2+ [cytosol] + H+ [cytosol] + Phosphate [cytosol]. Iron (II) transport via ABC system (periplasm), encoded by WP_081506258.1.
- Fe2+ [periplasm] -> Fe2+ [cytosol]. Iron (+2) transport in via permease (no H+), encoded by WP_008282829.1.
- 4 Fe2+ + 4 H+ + O2 -> 4 Fe3+ + 2 H2O in the periplasm. Ferroxidase (EC 1.16.3.1), encoded by WP_037275422.1 or WP_037275448.1 or WP_081508715.1.
- ATP [cytosol] + H2O [cytosol] + Fe3+ [periplasm] -> ADP [cytosol] + Fe3+ [cytosol] + H+ [cytosol] + Phosphate [cytosol]. Iron (III) transport via ABC system (periplasm to cytoplasm) (EC 3.6.3.30), encoded by WP_081506691.1 and WP_081507077.1 and WP_081508225.1.
- Enterochelin [periplasm] + H+ [periplasm] -> H+ [cytosol] + Enterochelin [extracellular space]. Enterochelin transport (secretion periplasm), encoded by WP_008282182.1.
- Magnesium [periplasm] -> Magnesium [cytosol]. Magnesium (+2) transport in via diffusion, encoded by WP_081506812.1.
- ATP [cytosol] + H2O [cytosol] + Molybdate [periplasm] -> ADP [cytosol] + H+ [cytosol] + Molybdate [cytosol] + Phosphate [cytosol]. Molybdate transport via ABC system (periplasm) (EC 3.6.3.29), encoded by WP_081507620.1 and WP_081507621.1 and WP_081507622.1.
- Sodium [cytosol] + H+ [periplasm] -> H+ [cytosol] + Sodium [periplasm]. Sodium transport out via proton antiport (cytoplasm to periplasm), encoded by WP_081506496.1 or WP_081506653.1.
- Ammonium [periplasm] <-> Ammonium [cytosol]. Ammonia reversible transport (periplasm), spontaneous (no gene).
- O2 [periplasm] <-> O2 [cytosol]. O2 transport via diffusion (periplasm), spontaneous (no gene).
- ATP [cytosol] + H2O [cytosol] + Salmochelin-S4-Fe-III [periplasm] -> ADP [cytosol] + H+ [cytosol] + Phosphate [cytosol] + Salmochelin-S4-Fe-III [cytosol]. Salmochelin S4 Fe III transport via ABC system periplasm, no gene assigned.
- Flavin adenine dinucleotide reduced + 2 Salmochelin-S4-Fe-III -> Flavin adenine dinucleotide oxidized + 2 Fe2+ + 2 H+ + 2 Salmochelin-S4 in the cytosol. Salmochelin S4 Fe III reduction Fe III unloading, no gene assigned.
- H+ [periplasm] + Salmochelin-S4 [periplasm] -> H+ [cytosol] + Salmochelin-S4 [extracellular space]. Salmochelin S4 transport secretion periplasm, no gene assigned.
- H+ [periplasm] + Sulfate [periplasm] -> H+ [cytosol] + Sulfate [cytosol]. Sulfate transport in via proton symport (periplasm to cytoplasm), encoded by WP_081508410.1.
- ATP [cytosol] + H2O [cytosol] + Sulfate [periplasm] -> ADP [cytosol] + H+ [cytosol] + Phosphate [cytosol] + Sulfate [cytosol]. Sulfate transport via ABC system (periplasm) (EC 3.6.3.25), encoded by WP_081507620.1 and WP_081507621.1 and WP_081507622.1.
- ATP [cytosol] + H2O [cytosol] + Thiosulfate [periplasm] -> ADP [cytosol] + H+ [cytosol] + Phosphate [cytosol] + Thiosulfate [cytosol]. Thiosulfate transport via ABC system (periplasm) (EC 3.6.3.25), no gene assigned.
- ATP [cytosol] + Cadmium [cytosol] + H2O [cytosol] -> ADP [cytosol] + H+ [cytosol] + Phosphate [cytosol] + Cadmium [periplasm]. Cadmium (Cd+2) ABC transporter (periplasm) (EC 3.6.3.46), encoded by WP_081508617.1.
- Cadmium [periplasm] -> Cadmium [cytosol]. Cadmium (+2) transport in via permease (no H+), encoded by WP_008282829.1.
- Cadmium [cytosol] + H+ [periplasm] -> H+ [cytosol] + Cadmium [periplasm]. Cadmium (Cd+2) transport out via proton antiport (periplasm), encoded by WP_037298733.1 or WP_081507869.1 or WP_081508535.1.
- ATP [cytosol] + Co2+ [cytosol] + H2O [cytosol] -> ADP [cytosol] + H+ [cytosol] + Phosphate [cytosol] + Co2+ [periplasm]. Cobalt (Co+2) ABC transporter (periplasm), encoded by WP_081508617.1.
- Co2+ [periplasm] -> Co2+ [cytosol]. Cobalt transport in via permease (no H+), encoded by WP_008282829.1 or WP_081506812.1.
- Co2+ [cytosol] + H+ [periplasm] -> H+ [cytosol] + Co2+ [periplasm]. Cobalt (Co+2) transport out via proton antiport (periplasm), encoded by WP_037298733.1 or WP_081507869.1 or WP_081508535.1.
- H+ [periplasm] + Potassium [periplasm] -> H+ [cytosol] + Potassium [cytosol]. Potassium transport in via proton symport (periplasm), encoded by WP_008283147.1 or (WP_008280480.1 and WP_008283147.1).
- Potassium [cytosol] + H+ [periplasm] -> H+ [cytosol] + Potassium [periplasm]. Potassium transport out via proton antiport (periplasm), encoded by WP_081506653.1 or WP_081506676.1.
- Mn2+ [cytosol] + H+ [periplasm] -> H+ [cytosol] + Mn2+ [periplasm]. Manganese (Mn+2) transport out via proton antiport (periplasm), encoded by WP_037298733.1 or WP_081507869.1 or WP_081508535.1.
- Mn2+ [periplasm] -> Mn2+ [cytosol]. Manganese transport in via permease (no H+), encoded by WP_008282829.1.
- ATP [cytosol] + H2O [cytosol] + Nickel [cytosol] -> ADP [cytosol] + H+ [cytosol] + Phosphate [cytosol] + Nickel [periplasm]. Nickle (Ni+2) ABC transporter (periplasm) (EC 3.6.3.24), encoded by WP_081508617.1.
- Nickel [periplasm] -> Nickel [cytosol]. Nickel (+2) transport in via permease (no H+), encoded by WP_081506812.1.
- Nickel [cytosol] + H+ [periplasm] -> H+ [cytosol] + Nickel [periplasm]. Nickle (Ni+2) transport out via proton antiport (periplasm), encoded by WP_037298733.1 or WP_081507869.1 or WP_081508535.1.
- ATP [cytosol] + H2O [cytosol] + Zinc [cytosol] -> ADP [cytosol] + H+ [cytosol] + Phosphate [cytosol] + Zinc [periplasm]. Zinc (Zn+2) ABC transporter, efflux (periplasm) (EC 3.6.3.5), encoded by WP_081508617.1.
- Zinc [periplasm] -> Zinc [cytosol]. Zinc transport in via permease (no H+), encoded by WP_008282829.1.
- Zinc [cytosol] + H+ [periplasm] -> H+ [cytosol] + Zinc [periplasm]. Zinc (Zn+2) transport out via proton antiport (periplasm), encoded by WP_037298733.1 or WP_081507869.1 or WP_081508535.1.
- ATP [cytosol] + H2O [cytosol] + Zinc [periplasm] -> ADP [cytosol] + H+ [cytosol] + Phosphate [cytosol] + Zinc [cytosol]. Zinc (Zn+2) transport via ABC system (periplasm) (EC 3.6.3.5), encoded by WP_081508226.1 and WP_081508227.1 and WP_081508228.1.

Genes: WP_081508619.1, WP_081506497.1, WP_081508617.1, WP_037298733.1, WP_081507869.1, WP_081508535.1, WP_008282829.1, WP_081508103.1, WP_081506812.1, WP_037275422.1, WP_037275448.1, WP_081508715.1, WP_081507010.1, WP_081508098.1, WP_081506258.1, WP_081506691.1, WP_081507077.1, WP_081508225.1, WP_008282182.1, WP_008283147.1, WP_008280480.1, WP_081506653.1, WP_081506676.1, WP_081507620.1, WP_081507621.1, WP_081507622.1, WP_081506496.1, WP_081508410.1, WP_081508226.1, WP_081508227.1, WP_081508228.1